Cysteine biosynthesis in Acidiferrobacter SPIII 3

Genome GCF_003184265.1 (Gammaproteobacteria); 8 of 8 orthologous groups present.

- CysN, Sulfate adenylyltransferase large subunit (COG2895; EC 2.7.7.4): C4901_RS15585 (WP_205736068.1, 448 aa)
- MET3, Sulfate adenylyltransferase small subunit (COG2046; EC 2.7.7.4): C4901_RS14730 (WP_110137972.1, 405 aa)
- CysC, Adenylylsulfate kinase (COG0529; EC 2.7.1.25): C4901_RS07860 (WP_205736265.1, 204 aa)
- CysH, Phosphoadenylyl sulfate (PAPS) reductase (COG0175; EC 1.8.4.8): C4901_RS15590 (WP_110138118.1, 338 aa), C4901_RS15595 (WP_110138119.1, 237 aa)
- CysJ, Sulfite reductase alpha subunit (flavoprotein) (COG0369; EC 1.8.1.2): C4901_RS15575 (WP_205736067.1, 591 aa)
- CysI, Sulfite reductase beta subunit (hemoprotein) (COG0155; EC 1.8.1.2): C4901_RS15570 (WP_110138115.1, 563 aa)
- CysE, Serine acetyltransferase (COG1045; EC 2.3.1.30): C4901_RS01875 (WP_110135886.1, 194 aa), C4901_RS10915 (WP_110137353.1, 273 aa)
- CysK, Cysteine synthase (COG0031; EC 2.5.1.47): C4901_RS09475 (WP_110137121.1, 297 aa)
